A KEGG organism pathway
Organism: Flavobacterium galactosidilyticum (Prokaryotes > Bacteria > Bacteroidota > Flavobacterium)
Projected from a reference pathway through KEGG orthologs, so not all of it need apply to this organism.

## Reaction sequence 1
Step 1: D-Galactose <=> alpha-D-Galactose (R10619, EC 5.1.3.3). Catalysed by aldose 1-epimerase: LNP27_03185.
Step 2: alpha-D-Galactose => alpha-D-Galactose 1-phosphate. ATP + alpha-D-Galactose <=> ADP + alpha-D-Galactose 1-phosphate (R01092, EC 2.7.1.6). Catalysed by galactokinase: galK (LNP27_03175), LNP27_14655.
Step 3: alpha-D-Galactose 1-phosphate + UDP-glucose <=> UDP-alpha-D-galactose + D-Glucose 1-phosphate. UDP-glucose + alpha-D-Galactose 1-phosphate <=> D-Glucose 1-phosphate + UDP-alpha-D-galactose (R00955, EC 2.7.7.12). Catalysed by UDPglucose--hexose-1-phosphate uridylyltransferase: LNP27_03170.
Step 4: UDP-alpha-D-galactose <=> UDP-glucose. UDP-glucose <=> UDP-alpha-D-galactose (R00291, EC 5.1.3.2). Catalysed by UDP-glucose 4-epimerase: galE (LNP27_06275).

## Further reactions
* D-Tagatose 6-phosphate <=> D-Tagatose 1,6-bisphosphate. D-Tagatose 6-phosphate + ATP <=> D-Tagatose 1,6-bisphosphate + ADP (R03236, EC 2.7.1.11). Catalysed by 6-phosphofructokinase 1: pfkA (LNP27_12815).
* D-Tagatose 6-phosphate <=> D-Tagatose 1,6-bisphosphate. CTP + D-Tagatose 6-phosphate <=> CDP + D-Tagatose 1,6-bisphosphate (R03237, EC 2.7.1.11). Catalysed by 6-phosphofructokinase 1: pfkA.
* D-Tagatose 6-phosphate <=> D-Tagatose 1,6-bisphosphate. UTP + D-Tagatose 6-phosphate <=> UDP + D-Tagatose 1,6-bisphosphate (R03238, EC 2.7.1.11). Catalysed by 6-phosphofructokinase 1: pfkA.
* D-Tagatose 6-phosphate <=> D-Tagatose 1,6-bisphosphate. ITP + D-Tagatose 6-phosphate <=> IDP + D-Tagatose 1,6-bisphosphate (R03239, EC 2.7.1.11). Catalysed by 6-phosphofructokinase 1: pfkA.
* Lactose => alpha-D-Glucose + D-Galactose. Lactose + H2O <=> alpha-D-Glucose + D-Galactose (R01678, EC 3.2.1.23). Catalysed by beta-galactosidase: LNP27_04935, LNP27_04955, LNP27_13935.
* Galactan => D-Galactose. Galactan + H2O <=> D-Galactose + Galactan (R01105, EC 3.2.1.23). Catalysed by beta-galactosidase: LNP27_04935, LNP27_04955, LNP27_13935.
* alpha-D-Galactosyl-(1->3)-1D-myo-inositol <=> D-Galactose + myo-Inositol. alpha-D-Galactosyl-(1->3)-1D-myo-inositol + H2O <=> myo-Inositol + D-Galactose (R01194, EC 3.2.1.22). Catalysed by alpha-galactosidase: LNP27_14015, LNP27_14025.
* Raffinose => Sucrose. Raffinose + H2O <=> D-Galactose + Sucrose (R01103, EC 3.2.1.22). Catalysed by alpha-galactosidase: LNP27_14015, LNP27_14025.
* Sucrose => D-Glucose + D-Fructose. Sucrose + H2O <=> D-Fructose + D-Glucose (R00801, EC 3.2.1.20). Catalysed by alpha-glucosidase: LNP27_12170.
* Melibiose => D-Galactose + D-Glucose. Melibiose + H2O <=> D-Galactose + D-Glucose (R01101, EC 3.2.1.22). Catalysed by alpha-galactosidase: LNP27_14015, LNP27_14025.
* Stachyose => D-Galactose + Raffinose. Stachyose + H2O <=> Raffinose + D-Galactose (R03634, EC 3.2.1.22). Catalysed by alpha-galactosidase: LNP27_14015, LNP27_14025.
* D-Gal alpha 1->6D-Gal alpha 1->6D-Glucose => Melibiose + D-Galactose. D-Gal alpha 1->6D-Gal alpha 1->6D-Glucose + H2O <=> D-Galactose + Melibiose (R05549, EC 3.2.1.22). Catalysed by alpha-galactosidase: LNP27_14015, LNP27_14025.
* D-Glucose 1-phosphate <=> alpha-D-Glucose 6-phosphate (R00959, EC 5.4.2.2). Catalysed by phosphoglucomutase: LNP27_14420.
* 3-beta-D-Galactosyl-sn-glycerol <=> Glycerol + D-Galactose. 3-beta-D-Galactosyl-sn-glycerol + H2O <=> D-Galactose + Glycerol (R01104, EC 3.2.1.22). Catalysed by alpha-galactosidase: LNP27_14015, LNP27_14025.
* Epimelibiose <=> D-Mannose + D-Galactose. Epimelibiose + H2O <=> D-Mannose + D-Galactose (R01329, EC 3.2.1.22). Catalysed by alpha-galactosidase: LNP27_14015, LNP27_14025.
* Melibiitol <=> D-Sorbitol + D-Galactose. Melibiitol + H2O <=> D-Sorbitol + D-Galactose (R02926, EC 3.2.1.22). Catalysed by alpha-galactosidase: LNP27_14015, LNP27_14025.

This pathway is Galactose metabolism - Flavobacterium galactosidilyticum.
KEGG pathway fgc00052
Class: Metabolism > Carbohydrate metabolism

## Modules complete in this genome
* Galactose degradation, Leloir pathway, galactose => alpha-D-glucose-1P (M00632)
* UDP-Gal biosynthesis, Gal => UDP-Gal (M00554)
